Pathway: Phenylalanine, tyrosine and tryptophan biosynthesis - Ilumatobacter coccineus
KEGG pathway aym00400
Organism: Ilumatobacter coccineus (Prokaryotes > Bacteria > Actinomycetota > Ilumatobacter)
The steps and any description are KEGG's general ones. This genome's genes are matched to them by orthology.
Only part of this genome's gene assignments is listed here.
Class: Metabolism > Amino acid metabolism

Tryptophan biosynthesis, chorismate => tryptophan (module M00023, complete in this genome):
1. Chorismate => Anthranilate. Chorismate + Ammonia <=> Anthranilate + Pyruvate + H2O (R00985, EC 4.1.3.27). Catalysed by anthranilate synthase component I: trpE (YM304_22710). Alternatively: Chorismate + L-Glutamine <=> Anthranilate + Pyruvate + L-Glutamate (R00986, EC 4.1.3.27). Catalysed by anthranilate synthase component I: trpE.
2. Anthranilate <=> N-(5-Phospho-D-ribosyl)anthranilate. N-(5-Phospho-D-ribosyl)anthranilate + Diphosphate <=> Anthranilate + 5-Phospho-alpha-D-ribose 1-diphosphate (R01073, EC 2.4.2.18). Catalysed by anthranilate phosphoribosyltransferase: trpD (YM304_19070).
3. N-(5-Phospho-D-ribosyl)anthranilate <=> 1-(2-Carboxyphenylamino)-1-deoxy-D-ribulose 5-phosphate (R03509, EC 5.3.1.24). Catalysed by phosphoribosylanthranilate isomerase: trpF (YM304_24300).
4. 1-(2-Carboxyphenylamino)-1-deoxy-D-ribulose 5-phosphate <=> Indoleglycerol phosphate. 1-(2-Carboxyphenylamino)-1-deoxy-D-ribulose 5-phosphate <=> Indoleglycerol phosphate + CO2 + H2O (R03508, EC 4.1.1.48). Catalysed by indole-3-glycerol phosphate synthase: trpC (YM304_24270).
5. Indoleglycerol phosphate <=> L-Tryptophan. L-Serine + Indoleglycerol phosphate <=> L-Tryptophan + D-Glyceraldehyde 3-phosphate + H2O (R02722, EC 4.2.1.20). Catalysed by tryptophan synthase alpha chain: trpA (YM304_24320); tryptophan synthase beta chain: trpB (YM304_24310).

Shikimate pathway, phosphoenolpyruvate + erythrose-4P => chorismate (module M00022, partly present):
1. Phosphoenolpyruvate + D-Erythrose 4-phosphate => 2-Dehydro-3-deoxy-D-arabino-heptonate 7-phosphate. Reaction R01826.
2. 2-Dehydro-3-deoxy-D-arabino-heptonate 7-phosphate => 3-Dehydroquinate. Reaction R03083.
3. 3-Dehydroquinate <=> 3-Dehydroshikimate. 3-Dehydroquinate <=> 3-Dehydroshikimate + H2O (R03084, EC 4.2.1.10). Catalysed by 3-dehydroquinate dehydratase II: aroQ (YM304_07100).
4. 3-Dehydroshikimate <=> Shikimate. Shikimate + NADP+ <=> 3-Dehydroshikimate + NADPH + H+ (R02413, EC 1.1.1.25). Catalysed by shikimate dehydrogenase: aroE (YM304_20320).
5. Shikimate => Shikimate 3-phosphate. ATP + Shikimate <=> ADP + Shikimate 3-phosphate (R02412, EC 2.7.1.71). Catalysed by shikimate kinase: aroK (YM304_20350).
6. Shikimate 3-phosphate <=> 5-O-(1-Carboxyvinyl)-3-phosphoshikimate. Phosphoenolpyruvate + Shikimate 3-phosphate <=> Orthophosphate + 5-O-(1-Carboxyvinyl)-3-phosphoshikimate (R03460, EC 2.5.1.19). Catalysed by 3-phosphoshikimate 1-carboxyvinyltransferase: aroA (YM304_25000).
7. 5-O-(1-Carboxyvinyl)-3-phosphoshikimate => Chorismate. 5-O-(1-Carboxyvinyl)-3-phosphoshikimate <=> Chorismate + Orthophosphate (R01714, EC 4.2.3.5). Catalysed by chorismate synthase: aroC (YM304_20340).

Further reactions:
- Prephenate => Phenylpyruvate. Prephenate <=> Phenylpyruvate + H2O + CO2 (R01373, EC 4.2.1.51). Catalysed by prephenate dehydratase: pheA (YM304_02490).
- Phenylpyruvate <=> L-Phenylalanine. L-Phenylalanine + 2-Oxoglutarate <=> Phenylpyruvate + L-Glutamate (R00694, EC 2.6.1.1, 2.6.1.9). Catalysed by aspartate aminotransferase: YM304_11540; histidinol-phosphate aminotransferase: pat (YM304_13070), hisC (YM304_22610).
- Prephenate <=> 3-(4-Hydroxyphenyl)pyruvate. Prephenate + NAD+ <=> 3-(4-Hydroxyphenyl)pyruvate + CO2 + NADH + H+ (R01728, EC 1.3.1.12). Catalysed by prephenate dehydrogenase: tyrA (YM304_24990).
- 3-(4-Hydroxyphenyl)pyruvate <=> L-Tyrosine. L-Tyrosine + 2-Oxoglutarate <=> 3-(4-Hydroxyphenyl)pyruvate + L-Glutamate (R00734, EC 2.6.1.1, 2.6.1.9). Catalysed by aspartate aminotransferase: YM304_11540; histidinol-phosphate aminotransferase: pat, hisC.
- L-Arogenate => L-Phenylalanine. L-Arogenate <=> L-Phenylalanine + H2O + CO2 (R00691, EC 4.2.1.51). Catalysed by prephenate dehydratase: pheA.
- Indoleglycerol phosphate <=> Indole. Indoleglycerol phosphate <=> Indole + D-Glyceraldehyde 3-phosphate (R02340, EC 4.2.1.20). Catalysed by tryptophan synthase alpha chain: trpA; tryptophan synthase beta chain: trpB.
- Indole => L-Tryptophan. L-Serine + Indole <=> L-Tryptophan + H2O (R00674, EC 4.2.1.20). Catalysed by tryptophan synthase alpha chain: trpA; tryptophan synthase beta chain: trpB.

Modules complete in this genome:
- Tryptophan biosynthesis, chorismate => tryptophan (M00023)
